Clusters of the STRING functional association network
Organism: Selaginella moellendorffii
Each line gives the genes, then the name.

D8QMY7_SELML, D8QQ68_SELML, D8QRL8_SELML, D8QU43_SELML, D8QV42_SELML, D8QWV2_SELML, D8R6K8_SELML, D8R8R1_SELML, D8RCT1_SELML, D8RFZ3_SELML, EFTS-4, D8RKY9_SELML, D8RR92_SELML, D8RX56_SELML, Lhcq-1, D8S1A9_SELML, D8S4D4_SELML, D8S758_SELML, D8SF00_SELML, D8SHY3_SELML, Lhcq-2, D8TB88_SELML, D8TEJ3_SELML -> Mostly uncharacterized, incl. Protein of unknown function DUF2232, and Peptidyl-prolyl cis-trans isomerase CYP37-like
D8QMY7_SELML, D8QQ68_SELML, D8QRL8_SELML, D8R6K8_SELML, D8R8R1_SELML, D8RCT1_SELML, EFTS-4, D8S1A9_SELML, D8S4D4_SELML, D8SF00_SELML, D8SHY3_SELML, D8TB88_SELML -> Mixed, incl. Protein of unknown function DUF2232, and Peptidyl-prolyl cis-trans isomerase CYP37-like
D8QQ68_SELML, D8QRL8_SELML, EFTS-4, D8S1A9_SELML, D8SF00_SELML, D8SHY3_SELML -> Protein of unknown function DUF2232, and Elongation factor TS
D8QU43_SELML, D8QV42_SELML, D8QWV2_SELML, D8RFZ3_SELML, D8RKY9_SELML, D8RR92_SELML, D8RX56_SELML, Lhcq-1, D8S758_SELML, Lhcq-2, D8TEJ3_SELML -> Mixed, incl. Protein LOW PSII ACCUMULATION 3, and Photosystem I
D8QU43_SELML, D8QWV2_SELML, D8RKY9_SELML, Lhcq-1, D8S758_SELML, Lhcq-2 -> Protein LOW PSII ACCUMULATION 3, and Photosystem I
D8RKL9_SELML, D8SQZ4_SELML, D8SXM6_SELML, D8T7N9_SELML, D8TC27_SELML -> Mixed, incl. UPF0426 protein, and Carbonic anhydrase
D8R0B1_SELML, D8S5M8_SELML, D8SMP7_SELML, D8SZM2_SELML, D8T7H6_SELML -> Protein of unknown function DUF423, and Uncharacterised conserved protein UCP031088, alpha/beta hydrolase, At1g15070
D8QPC0_SELML, D8R1Z8_SELML, D8SL55_SELML, D8SSN2_SELML, D8SVE9_SELML, D8T0R3_SELML, D8T277_SELML, D8T869_SELML, D8TAP2_SELML, D8TAU8_SELML, D8TDQ4_SELML -> Mixed, incl. Root cap, and SAYSvFN domain
D8SSN2_SELML, D8SVE9_SELML, D8T0R3_SELML, D8TAP2_SELML, D8TAU8_SELML, D8TDQ4_SELML -> SAYSvFN domain, and Methyltransferase TRM13
D8QMN3_SELML, D8QNM6_SELML, D8QPB5_SELML, D8QPR9_SELML, D8QSN3_SELML, D8QU82_SELML, D8QV97_SELML, D8QVC4_SELML, D8QVP0_SELML, D8QW18_SELML, D8QW19_SELML, D8QW24_SELML, D8QX25_SELML, D8QXX5_SELML, D8QZI9_SELML, D8R0M6_SELML, D8R167_SELML, D8R172_SELML, D8R419_SELML, D8RCI8_SELML, D8RDW1_SELML, D8REH4_SELML, D8REZ8_SELML, D8RF22_SELML, D8RFJ1_SELML, D8RGI3_SELML, D8RNM7_SELML, D8RNN2_SELML, D8RRS5_SELML, D8RTQ2_SELML, D8RUY0_SELML, D8RVF5_SELML, D8RYT5_SELML, D8S4J7_SELML, D8S536_SELML, D8SAW1_SELML, D8SAW2_SELML, D8SD67_SELML, D8SDQ1_SELML, D8SDQ2_SELML, D8SE24_SELML, D8SIP3_SELML, D8SNK1_SELML, D8SSS5_SELML, D8SWD6_SELML, D8SZ77_SELML, D8T0J9_SELML, D8T1L8_SELML, D8T266_SELML, D8T2F5_SELML, D8T5G0_SELML, D8T6J9_SELML, D8T8D8_SELML, D8TA12_SELML, D8TAZ0_SELML, D8TB26_SELML, D8TFW2_SELML -> Tubulin, and Microtubule plus-end binding
D8QMN3_SELML, D8QNM6_SELML, D8QPB5_SELML, D8QPR9_SELML, D8QSN3_SELML, D8QU82_SELML, D8QV97_SELML, D8QVC4_SELML, D8QVP0_SELML, D8QW18_SELML, D8QW19_SELML, D8QW24_SELML, D8QX25_SELML, D8QXX5_SELML, D8QZI9_SELML, D8R0M6_SELML, D8R167_SELML, D8R419_SELML, D8RCI8_SELML, D8RDW1_SELML, D8REH4_SELML, D8REZ8_SELML, D8RF22_SELML, D8RFJ1_SELML, D8RNM7_SELML, D8RNN2_SELML, D8RRS5_SELML, D8RTQ2_SELML, D8RUY0_SELML, D8RYT5_SELML, D8S4J7_SELML, D8SAW1_SELML, D8SAW2_SELML, D8SD67_SELML, D8SDQ2_SELML, D8SE24_SELML, D8SIP3_SELML, D8SWD6_SELML, D8T0J9_SELML, D8T266_SELML, D8T2F5_SELML, D8T8D8_SELML, D8TA12_SELML, D8TAZ0_SELML, D8TB26_SELML -> Tubulin, and XMAP215 family
D8QNM6_SELML, D8QPB5_SELML, D8QPR9_SELML, D8QSN3_SELML, D8QU82_SELML, D8QV97_SELML, D8QVC4_SELML, D8QVP0_SELML, D8QW18_SELML, D8QW19_SELML, D8QW24_SELML, D8QX25_SELML, D8QXX5_SELML, D8QZI9_SELML, D8R167_SELML, D8R419_SELML, D8RCI8_SELML, D8RDW1_SELML, D8REH4_SELML, D8REZ8_SELML, D8RF22_SELML, D8RFJ1_SELML, D8RNM7_SELML, D8RNN2_SELML, D8RRS5_SELML, D8RYT5_SELML, D8S4J7_SELML, D8SAW1_SELML, D8SAW2_SELML, D8SD67_SELML, D8SDQ2_SELML, D8SE24_SELML, D8T0J9_SELML, D8T266_SELML, D8T2F5_SELML, D8T8D8_SELML, D8TA12_SELML, D8TAZ0_SELML, D8TB26_SELML -> Tubulin
D8QNM6_SELML, D8QPB5_SELML, D8QSN3_SELML, D8QV97_SELML, D8QVC4_SELML, D8QVP0_SELML, D8QW19_SELML, D8QX25_SELML, D8RDW1_SELML, D8REH4_SELML, D8REZ8_SELML, D8RF22_SELML, D8RNM7_SELML, D8RRS5_SELML, D8RYT5_SELML, D8S4J7_SELML, D8SAW1_SELML, D8SD67_SELML, D8SDQ2_SELML, D8SE24_SELML, D8T0J9_SELML, D8T266_SELML, D8T2F5_SELML, D8T8D8_SELML, D8TAZ0_SELML, D8TB26_SELML -> Tubulin
D8QPB5_SELML, D8QSN3_SELML, D8QV97_SELML, D8QVC4_SELML, D8QVP0_SELML, D8QW19_SELML, D8QX25_SELML, D8RDW1_SELML, D8REH4_SELML, D8RRS5_SELML, D8RYT5_SELML, D8S4J7_SELML, D8SAW1_SELML, D8SD67_SELML, D8SDQ2_SELML, D8T0J9_SELML, D8T266_SELML, D8T8D8_SELML, D8TAZ0_SELML, D8TB26_SELML -> Tubulin
D8QPB5_SELML, D8QSN3_SELML, D8QV97_SELML, D8QX25_SELML, D8RDW1_SELML, D8RRS5_SELML, D8RYT5_SELML, D8S4J7_SELML, D8SAW1_SELML, D8SD67_SELML, D8SDQ2_SELML, D8T0J9_SELML, D8TAZ0_SELML, D8TB26_SELML -> Tubulin
D8QNT8_SELML, D8QSG6_SELML, D8QTI9_SELML, D8QUH7_SELML, D8QWX7_SELML, D8R0P1_SELML, D8R2W3_SELML, D8RBE9_SELML, D8RCX7_SELML, D8RE22_SELML, D8RFW4_SELML, D8RY84_SELML, D8RYL6_SELML, D8S601_SELML, D8S8H4_SELML, D8S9Y2_SELML, D8SBS7_SELML, D8SN10_SELML, D8SPU2_SELML, D8SU08_SELML, D8T0B9_SELML, D8TBG5_SELML -> Mixed, incl. tRNA synthetases class I (W and Y), and phenylalanyl-tRNA aminoacylation
D8QPB5_SELML, D8QV97_SELML, D8QX25_SELML, D8RYT5_SELML, D8S4J7_SELML, D8SD67_SELML, D8SDQ2_SELML, D8T0J9_SELML -> Mixed, incl. Beta tubulin, and GPCR, family 3
D8QNT8_SELML, D8QSG6_SELML, D8QTI9_SELML, D8QUH7_SELML, D8QWX7_SELML, D8R2W3_SELML, D8RBE9_SELML, D8RE22_SELML, D8RY84_SELML, D8RYL6_SELML, D8S8H4_SELML, D8S9Y2_SELML, D8SN10_SELML, D8SU08_SELML, D8TBG5_SELML -> Tyrosine-tRNA ligase, and phenylalanyl-tRNA aminoacylation
D8QSG6_SELML, D8QUH7_SELML, D8R2W3_SELML, D8RBE9_SELML, D8RE22_SELML, D8RY84_SELML, D8RYL6_SELML, D8S9Y2_SELML, D8SU08_SELML, D8TBG5_SELML -> Tyrosine-tRNA ligase, and phenylalanyl-tRNA aminoacylation
D8QW24_SELML, D8R419_SELML, D8RCI8_SELML, D8RNN2_SELML, D8SAW2_SELML, D8TA12_SELML -> Structural constituent of cytoskeleton, and Protein kinase domain
D8QUH7_SELML, D8R2W3_SELML, D8RBE9_SELML, D8RY84_SELML, D8RYL6_SELML -> phenylalanyl-tRNA aminoacylation
D8QMN3_SELML, D8R0M6_SELML, D8RTQ2_SELML, D8RUY0_SELML, D8SIP3_SELML, D8SWD6_SELML -> XMAP215 family, and EB1, C-terminal
D8R172_SELML, D8RGI3_SELML, D8RVF5_SELML, D8S536_SELML, D8SDQ1_SELML, D8SNK1_SELML, D8SSS5_SELML, D8SZ77_SELML, D8T1L8_SELML, D8T5G0_SELML, D8T6J9_SELML, D8TFW2_SELML -> Mixed, incl. Protein localization to microtubule, and Microtubule plus end polymerase
D8RGI3_SELML, D8RVF5_SELML, D8SDQ1_SELML, D8T5G0_SELML, D8T6J9_SELML, D8TFW2_SELML -> Mixed, incl. Tubulin/FtsZ family, GTPase domain, and Microtubule plus end polymerase
D8R172_SELML, D8S536_SELML, D8SNK1_SELML, D8SZ77_SELML, D8T1L8_SELML -> Protein localization to microtubule, and Microtubule plus end polymerase
D8QUH8_SELML, D8QY43_SELML, D8R1A6_SELML, D8R379_SELML, D8R431_SELML, D8R6H0_SELML, D8R7W4_SELML, D8RM50_SELML, D8RM63_SELML, RIB72, PACRG, D8RUV2_SELML, D8RYC7_SELML, D8S1I0_SELML, D8S4I0_SELML, PACRG2, D8SHM6_SELML, D8SJS0_SELML, D8SL60_SELML, D8SQE4_SELML, D8SUI8_SELML, D8T2G5_SELML, D8T3G1_SELML, D8T3L7_SELML, D8TAA1_SELML, D8TBS1_SELML, D8TBS2_SELML, D8TBT4_SELML, D8TCA2_SELML -> Mixed, incl. CFA20 domain, and Parkin co-regulated protein
D8R7W4_SELML, RIB72, PACRG, D8RYC7_SELML, PACRG2, D8SHM6_SELML, D8SJS0_SELML, D8SL60_SELML, D8SQE4_SELML, D8SUI8_SELML, D8T2G5_SELML, D8T3G1_SELML, D8TBS1_SELML, D8TBS2_SELML, D8TBT4_SELML -> Mixed, incl. CFA20 domain, and Parkin co-regulated protein
RIB72, PACRG, D8RYC7_SELML, D8SHM6_SELML, D8SJS0_SELML, D8SL60_SELML, D8SQE4_SELML, D8SUI8_SELML, D8T3G1_SELML, D8TBS1_SELML -> Mixed, incl. EF-hand domain-containing protein EFHC1/EFHC2/EFHB, and Parkin co-regulated protein
PACRG, D8RYC7_SELML, D8SHM6_SELML, D8SUI8_SELML, D8TBS1_SELML -> Mixed, incl. EF-hand domain-containing protein EFHC1/EFHC2/EFHB, and Parkin co-regulated protein
RIB72, D8SJS0_SELML, D8SL60_SELML, D8SQE4_SELML, D8T3G1_SELML -> Mixed, incl. GPCR, family 3, and EF-hand domain-containing protein EFHC1/EFHC2/EFHB
D8QSG6_SELML, D8RE22_SELML, D8S9Y2_SELML, D8SU08_SELML, D8TBG5_SELML -> Tyrosine-tRNA ligase
D8QUH8_SELML, D8QY43_SELML, D8R1A6_SELML, D8R431_SELML, D8R6H0_SELML, D8RUV2_SELML, D8S1I0_SELML, D8S4I0_SELML, D8T3L7_SELML, D8TAA1_SELML -> Mixed, incl. CFAP53/TCHP, and Oligosaccharide binding
D8QUH8_SELML, D8RUV2_SELML, D8S1I0_SELML, D8S4I0_SELML, D8T3L7_SELML -> Mixed, incl. CFAP53/TCHP, and Oligosaccharide binding
D8QY43_SELML, D8R1A6_SELML, D8R431_SELML, D8R6H0_SELML, D8TAA1_SELML -> Mixed, incl. CFAP53/TCHP, and Oligosaccharide binding
D8QNC7_SELML, D8QVQ2_SELML, D8R675_SELML, D8R9C2_SELML, D8R9C3_SELML, D8REV5_SELML, D8RP15_SELML, D8S750_SELML, D8SA62_SELML, D8SCB9_SELML, D8SGE3_SELML, D8SSF6_SELML, D8T031_SELML, D8T7V8_SELML, D8TCN9_SELML -> Mixed, incl. Myosin, and NOP protein chaperone 1
RGP4-1, TCTEX2b, D8QPP4_SELML, D8QR18_SELML, D8QTD4_SELML, D8QTD7_SELML, D8QV98_SELML, D8QVF2_SELML, D8QXD1_SELML, D8QXN3_SELML, D8R127_SELML, D8R5J0_SELML, D8R7W6_SELML, D8R9A4_SELML, D8RE02_SELML, D8REU5_SELML, D8RFL6_SELML, IAD3-2, D8RGA0_SELML, D8RID6_SELML, D8RJQ2_SELML, D8RLT8_SELML, D8RLY9_SELML, D8RMI4_SELML, D8RNB5_SELML, D8RQZ2_SELML, D8RR31_SELML, D8RRC3_SELML, D8RRC7_SELML, D8RVL2_SELML, D8RWW5_SELML, D8S191_SELML, D8S2Z8_SELML, D8SBY0_SELML, D8SBY2_SELML, D8SD07_SELML, D8SDV9_SELML, D8SE55_SELML, D8SFG5_SELML, D8SGH1_SELML, D8SH67_SELML, D8SU26_SELML, D8SY93_SELML, D8T011_SELML, D8T2G6_SELML, D8T3M9_SELML, D8T930_SELML, D8TAM3_SELML, D8TAU7_SELML, D8TDQ5_SELML, D8TED5_SELML -> Dynein complex, and O-acetyltransferase activity
RGP4-1, TCTEX2b, D8QPP4_SELML, D8QR18_SELML, D8QTD4_SELML, D8QTD7_SELML, D8QV98_SELML, D8QVF2_SELML, D8QXN3_SELML, D8R5J0_SELML, D8R7W6_SELML, D8R9A4_SELML, D8RE02_SELML, D8RFL6_SELML, IAD3-2, D8RGA0_SELML, D8RJQ2_SELML, D8RLT8_SELML, D8RMI4_SELML, D8RNB5_SELML, D8RQZ2_SELML, D8RR31_SELML, D8RRC3_SELML, D8RRC7_SELML, D8RVL2_SELML, D8RWW5_SELML, D8S2Z8_SELML, D8SBY0_SELML, D8SBY2_SELML, D8SD07_SELML, D8SDV9_SELML, D8SFG5_SELML, D8SGH1_SELML, D8SH67_SELML, D8SU26_SELML, D8SY93_SELML, D8T011_SELML, D8T2G6_SELML, D8T3M9_SELML, D8T930_SELML, D8TAM3_SELML, D8TDQ5_SELML, D8TED5_SELML -> Dynein complex, and O-acetyltransferase activity
RGP4-1, TCTEX2b, D8QR18_SELML, D8QV98_SELML, D8QVF2_SELML, D8R7W6_SELML, D8R9A4_SELML, D8RE02_SELML, D8RFL6_SELML, IAD3-2, D8RJQ2_SELML, D8RMI4_SELML, D8RNB5_SELML, D8RQZ2_SELML, D8RR31_SELML, D8RRC3_SELML, D8RRC7_SELML, D8RVL2_SELML, D8RWW5_SELML, D8S2Z8_SELML, D8SBY0_SELML, D8SD07_SELML, D8SGH1_SELML, D8SH67_SELML, D8SU26_SELML, D8SY93_SELML, D8T011_SELML, D8T2G6_SELML, D8T3M9_SELML, D8T930_SELML, D8TAM3_SELML, D8TED5_SELML -> Dynein complex, and Actin capping
RGP4-1, TCTEX2b, D8QR18_SELML, D8QV98_SELML, D8R7W6_SELML, D8R9A4_SELML, D8RE02_SELML, D8RFL6_SELML, IAD3-2, D8RJQ2_SELML, D8RMI4_SELML, D8RR31_SELML, D8RRC3_SELML, D8RRC7_SELML, D8RVL2_SELML, D8S2Z8_SELML, D8SBY0_SELML, D8SD07_SELML, D8SGH1_SELML, D8SH67_SELML, D8SU26_SELML, D8SY93_SELML, D8T011_SELML, D8T2G6_SELML, D8T3M9_SELML, D8T930_SELML, D8TAM3_SELML -> Dynein complex
TCTEX2b, D8QR18_SELML, D8QV98_SELML, D8R9A4_SELML, D8RE02_SELML, D8RFL6_SELML, D8RMI4_SELML, D8RRC3_SELML, D8RRC7_SELML, D8S2Z8_SELML, D8SGH1_SELML, D8SU26_SELML, D8SY93_SELML, D8T3M9_SELML, D8T930_SELML, D8TAM3_SELML -> Cytoplasmic dynein complex
